Clusters of the STRING functional association network
Organism: Leptospira interrogans serovar Lai str. 56601

Citrate cycle (TCA cycle), and Glycine catabolic process: gcvP, gcvH, gcvT, aceF, lpd, sucA, aceF-2, acoB, acoA, lpd-2, lpd-3
Cell redox homeostasis, and Thiamine pyrophosphate: aceF-2, acoB, acoA, lpd-2, lpd-3
Valine, leucine and isoleucine biosynthesis: AvtA, leuA, ilvB, LA_0864, leuC, leuD, leuB, leuA-2, leuA-3, ilvH, ilvB-2, ilvD, ilvC, ilvE
C5-Branched dibasic acid metabolism: leuA, leuC, leuD, leuB, leuA-3, ilvH, ilvB-2
Pentose phosphate pathway, and Glycolytic process: pckA, rpiB, fbaB, LA_1585, LA_1586, tpiA, pgk, gapA, LA_1715, eno, fbp, mipB, rpe, LA_2632, pykF, LA_3219, pgi, pfkA, pykF-2
Glycolytic process, and Gluconeogenesis: pckA, fbaB, tpiA, pgk, gapA, eno, fbp, mipB, pykF, pgi, pfkA, pykF-2
Glycolytic process: pckA, tpiA, pgk, gapA, eno, pykF, pykF-2
Pentose phosphate pathway: fbaB, fbp, mipB, pgi, pfkA
Transketolase, thiamine diphosphate binding domain, and Transketolase, C-terminal domain: LA_1585, LA_1586, rpe, LA_2632, LA_3219
Naphthalene degradation, and Aldehyde dehydrogenase domain: adhP-2, putA, mmsB, tdh, LA_2629, adhP-4
Mixed, incl. Nicotinate and nicotinamide metabolism, and Carbapenem biosynthesis: pntA, LA_0334, pntB, LA_0850, obg, proB, proA, nadD, LA_1363, rsfS, dltB-2, LA_1366, sir2, LA_2915, nadE
Carbapenem biosynthesis, and OBG-type guanine nucleotide-binding (G) domain: LA_0850, obg, proB, proA, LA_2915
Nicotinate and nicotinamide metabolism: pntA, LA_0334, pntB, nadD, sir2, nadE
Mixed, incl. Vitamin metabolic process, and Isoprenoid metabolic process: folP, ispA, LA_0332, queC, ribH, folC, coaX, ispD, LA_1136, LA_1137, miaB-3, pgsA, LA_1141a, yajC, secD, secF, LA_1144, ribC, ribB, panD, queF, apbA, lytB, LA_2453, LA_2454, panC, LA_2749, gcpE, ispA-2, LA_3217, LA_3220, dxs, dxr, folA, LA_3448, ribF, ispF, apbA-2, ispE, coaE, dfp, LA_3936, panB, folK, ribD, queE, coaD, folE
Mixed, incl. Pantothenate and CoA biosynthesis, and Folate biosynthesis: folP, LA_0332, queC, ribH, folC, coaX, LA_1136, LA_1137, miaB-3, pgsA, LA_1141a, yajC, secD, secF, LA_1144, ribC, ribB, panD, queF, apbA, LA_2453, LA_2454, panC, LA_2749, folA, LA_3448, ribF, apbA-2, coaE, dfp, LA_3936, panB, folK, ribD, queE, coaD, folE
Pantothenate and CoA biosynthesis, and Riboflavin metabolic process: ribH, coaX, LA_1136, LA_1137, miaB-3, pgsA, LA_1141a, yajC, secD, secF, LA_1144, ribC, ribB, panD, apbA, panC, LA_3448, ribF, apbA-2, coaE, dfp, LA_3936, panB, ribD, coaD
Mixed, incl. Riboflavin metabolic process, and Protein-export membrane protein SecD/SecF, bacterial: ribH, LA_1136, LA_1137, miaB-3, pgsA, LA_1141a, yajC, secD, secF, LA_1144, ribC, ribB, ribD
Mixed, incl. Protein-export membrane protein SecD/SecF, bacterial, and Peptidyl-cysteine modification: LA_1136, LA_1137, miaB-3, pgsA, LA_1141a, yajC, secD, secF
Riboflavin metabolic process: ribH, LA_1144, ribC, ribB, ribD
Pantothenate metabolic process, and Coenzyme A biosynthesis: coaX, panD, apbA, panC, apbA-2, coaE, dfp, LA_3936, panB, coaD
Pantothenate biosynthesis: panD, apbA, panC, apbA-2, panB
Coenzyme A metabolic process: coaX, coaE, dfp, LA_3936, coaD
Folate biosynthesis: folP, LA_0332, queC, folC, queF, LA_2749, folA, folK, queE, folE
Folic acid-containing compound biosynthetic process: folP, folC, folA, folK, folE
Queuosine biosynthesis: LA_0332, queC, queF, LA_2749, queE
Isoprene biosynthesis, and Polyprenyl synthetase: ispA, ispD, lytB, gcpE, ispA-2, LA_3217, LA_3220, dxs, dxr, ispF, ispE
Isoprene biosynthesis: ispD, lytB, gcpE, ispF, ispE
Mixed, incl. Glycerophospholipid metabolism, and Phospholipid/glycerol acyltransferase: LA_0084, LA_0085, fhlA, glpQ, LA_0785, pldB, gpsA, plsX, LA_1292, LA_1293, smpB, der, plsY, LA_1305, LA_1306, pssA, pgsA-2, glpK, glpA, glpA-2, LA_2262, LA_2554, LA_2615, alsT, LA_2617, plsC, lgt, cdsA, glpF, pldB-2, gpsA-2, ugpQ, uhpC, LA_4042, gpsA-3
Mixed, incl. Glycerophospholipid metabolism, and Phospholipid metabolism: glpQ, LA_0785, gpsA, plsX, LA_1292, LA_1293, smpB, der, plsY, LA_1305, LA_1306, pssA, pgsA-2, glpK, glpA, glpA-2, LA_2262, LA_2554, LA_2615, alsT, LA_2617, plsC, lgt, cdsA, glpF, pldB-2, gpsA-2, ugpQ, gpsA-3
Mixed, incl. Glycerophospholipid metabolism, and Phospholipid metabolism: glpQ, gpsA, plsX, LA_1292, LA_1293, smpB, der, plsY, LA_1305, LA_1306, glpK, glpA, glpA-2, LA_2262, LA_2554, plsC, lgt, glpF, pldB-2, gpsA-2, ugpQ, gpsA-3
Glycerophospholipid metabolism, and Phospholipid metabolism: glpQ, gpsA, plsX, der, plsY, glpK, glpA, glpA-2, LA_2262, LA_2554, plsC, lgt, glpF, pldB-2, gpsA-2, ugpQ, gpsA-3
Alditol phosphate metabolic process, and PhoU-like domain superfamily: glpK, glpA, glpA-2, LA_2554, plsC, glpF
Phospholipid metabolism, and Lipoprotein biosynthetic process: gpsA, plsX, der, plsY, lgt, gpsA-2
Mixed, incl. Aspartic-type peptidase activity, and Aminotransferases, class-I, pyridoxal-phosphate-binding site: LA_1292, LA_1293, smpB, LA_1305, LA_1306
CDP-alcohol phosphatidyltransferase, and Organic anion transport: LA_0785, pssA, pgsA-2, alsT, cdsA
Mixed, incl. ANK repeat, and Nucleus: LA_0149, mdlB, LA_0151, LA_0290, trmA-2, LA_0352, LA_0376, LA_0559, LA_0605, LA_1005, LA_1299, LA_1332, arp, LA_1671, LA_1690, LA_1775, arp-2, katE, LA_1920, LA_1929, spoVK, LA_2169, LA_2170, arp-3, LA_2264, LA_2446, LA_2551, LA_2803, LA_2921, LA_2922, acuC-2, LA_3029, LA_3180, alaS, glpK-2, LA_3758, LA_3789, LA_3848, LA_3998, LA_3999, LA_4000, LA_4009, LA_4036, arp-4, LA_4128, arp-5, LA_4144, LA_4145, LA_4200, degQ-3, LB_178
Mixed, incl. ANK repeat, and RNA recognition motif domain: LA_0290, trmA-2, LA_0352, LA_0376, LA_0559, LA_1005, LA_1299, LA_1332, arp, LA_1671, LA_1690, LA_1775, arp-2, katE, LA_1920, LA_1929, spoVK, LA_2169, LA_2170, arp-3, LA_2264, LA_2446, LA_2551, LA_2803, LA_3029, LA_3180, alaS, glpK-2, LA_3758, LA_3848, LA_3998, LA_3999, LA_4000, LA_4009, arp-4, LA_4128, arp-5, LA_4144, LA_4145, degQ-3, LB_178
Mixed, incl. ANK repeat, and GMC oxidoreductase: LA_0290, trmA-2, LA_0352, LA_0559, LA_1005, LA_1299, LA_1332, arp, LA_1671, LA_1775, arp-2, katE, spoVK, LA_2169, LA_2170, arp-3, LA_2264, LA_2446, LA_2803, LA_3029, LA_3180, alaS, glpK-2, LA_3848, LA_3998, LA_3999, LA_4000, LA_4009, arp-4, LA_4128, arp-5, LA_4144, LA_4145, degQ-3, LB_178
Mixed, incl. ANK repeat, and GMC oxidoreductase: LA_0290, trmA-2, LA_0559, LA_1299, LA_1332, arp, LA_1671, LA_1775, arp-2, katE, spoVK, arp-3, LA_2264, LA_2803, LA_3029, alaS, glpK-2, LA_3998, LA_3999, LA_4000, LA_4009, arp-4, LA_4128, arp-5, LA_4144, LA_4145, degQ-3, LB_178
Mixed, incl. ANK repeat, and GMC oxidoreductase: LA_0559, LA_1299, LA_1332, arp, LA_1671, LA_1775, arp-2, katE, spoVK, arp-3, LA_2803, LA_3029, alaS, glpK-2, LA_3998, LA_3999, LA_4000, LA_4009, arp-4, LA_4128, arp-5, degQ-3, LB_178
